A KEGG organism pathway
Organism: Bradyrhizobium sp. BTAi1 (Prokaryotes > Bacteria > Alphaproteobacteria > Bradyrhizobium)
Genes are placed on KEGG's reference pathway by orthology. The organism may not use every step.

Reaction sequence 1:
1) Propanoyl-CoA => (S)-Methylmalonyl-CoA. ATP + Propanoyl-CoA + HCO3- <=> ADP + Orthophosphate + (S)-Methylmalonyl-CoA (R01859, EC 6.4.1.3). Catalysed by propionyl-CoA carboxylase alpha subunit: BBta_4902; propionyl-CoA carboxylase beta subunit: BBta_5024.
2) (S)-Methylmalonyl-CoA <=> (R)-Methylmalonyl-CoA. (R)-Methylmalonyl-CoA <=> (S)-Methylmalonyl-CoA (R02765, EC 5.1.99.1). Catalysed by methylmalonyl-CoA/ethylmalonyl-CoA epimerase: BBta_4545.
3) (R)-Methylmalonyl-CoA <=> Succinyl-CoA (R00833, EC 5.4.99.2). Catalysed by methylmalonyl-CoA mutase: mutB (BBta_3021), mutA (BBta_3023).

Further reactions:
* Propenoyl-CoA <=> 3-Hydroxypropionyl-CoA. 3-Hydroxypropionyl-CoA <=> Propenoyl-CoA + H2O (R03045, EC 4.2.1.17). Catalysed by enoyl-CoA hydratase: BBta_3005; 3-hydroxyacyl-CoA dehydrogenase / enoyl-CoA hydratase / 3-hydroxybutyryl-CoA epimerase: BBta_0817.
* 3-Oxopropanoate => Acetyl-CoA. 3-Oxopropanoate + CoA + NAD+ <=> Acetyl-CoA + CO2 + NADH + H+ (R00705, EC 1.2.1.18, 1.2.1.27). Catalysed by malonate-semialdehyde dehydrogenase (acetylating) / methylmalonate-semialdehyde dehydrogenase: BBta_3578.
* 3-Oxopropanoate => Acetyl-CoA. 3-Oxopropanoate + CoA + NADP+ <=> Acetyl-CoA + CO2 + NADPH + H+ (R00706, EC 1.2.1.18). Catalysed by malonate-semialdehyde dehydrogenase (acetylating) / methylmalonate-semialdehyde dehydrogenase: BBta_3578.
* Propanoyl-CoA <=> Propionyladenylate. Propionyladenylate + CoA <=> AMP + Propanoyl-CoA (R00926, EC 6.2.1.1, 6.2.1.17). Catalysed by acetyl-CoA synthetase: BBta_6789, acsA (BBta_0333), BBta_3582; propionyl-CoA synthetase: BBta_0943.
* Propionyladenylate <=> Propanoate. ATP + Propanoate <=> Diphosphate + Propionyladenylate (R01354, EC 6.2.1.1, 6.2.1.17). Catalysed by acetyl-CoA synthetase: BBta_6789, acsA, BBta_3582; propionyl-CoA synthetase: BBta_0943.
* Propanoyl phosphate <=> Propanoyl-CoA. Propanoyl-CoA + Orthophosphate <=> Propanoyl phosphate + CoA (R00921, EC 2.3.1.8). Catalysed by phosphate acetyltransferase: BBta_7293.
* Enzyme N6-(dihydrolipoyl)lysine => Enzyme N6-(lipoyl)lysine. Enzyme N6-(dihydrolipoyl)lysine + NAD+ <=> Enzyme N6-(lipoyl)lysine + NADH + H+ (R07618, EC 1.8.1.4). Catalysed by dihydrolipoyl dehydrogenase: lpD (BBta_4459), lpd (BBta_0398).
* Propanoate <=> Propanoyl phosphate. ATP + Propanoate <=> ADP + Propanoyl phosphate (R01353, EC 2.7.2.1). Catalysed by acetate kinase: ackA (BBta_7294), ackA (BBta_2655), tdcD (BBta_2189).
* Propenoyl-CoA => Propanoyl-CoA. Propanoyl-CoA + NADP+ <=> Propenoyl-CoA + NADPH + H+ (R00919, EC 1.3.1.-). Catalysed by acrylyl-CoA reductase (NADPH): BBta_2364.
* 3-Oxopropanoate <=> beta-Alanine. L-Alanine + 3-Oxopropanoate <=> Pyruvate + beta-Alanine (R00907, EC 2.6.1.18). Catalysed by beta-alanine--pyruvate transaminase: BBta_7631, BBta_1722.
* beta-Alanine <=> 3-Oxopropanoate. beta-Alanine + 2-Oxoglutarate <=> 3-Oxopropanoate + L-Glutamate (R00908, EC 2.6.1.19). Catalysed by 4-aminobutyrate aminotransferase / (S)-3-amino-2-methylpropionate transaminase / 5-aminovalerate transaminase: gabT (BBta_4286).
* Acetyl-CoA => Malonyl-CoA. ATP + Acetyl-CoA + HCO3- <=> ADP + Orthophosphate + Malonyl-CoA (R00742, EC 6.4.1.2). Catalysed by acetyl-CoA carboxylase, biotin carboxylase subunit: accC (BBta_4216), BBta_2437; acetyl-CoA carboxylase carboxyl transferase subunit alpha: accA (BBta_7576); acetyl-CoA carboxylase carboxyl transferase subunit beta: accD (BBta_0095); acetyl-CoA carboxylase biotin carboxyl carrier protein: accB (BBta_4215), BBta_2436.
* Malonyl-CoA => Acetyl-CoA. Malonyl-CoA <=> Acetyl-CoA + CO2 (R00233, EC 4.1.1.9). Catalysed by malonyl-CoA decarboxylase: BBta_6289.
* (S)-Methylmalonate semialdehyde => Propanoyl-CoA. (S)-Methylmalonate semialdehyde + CoA + NAD+ <=> Propanoyl-CoA + CO2 + NADH + H+ (R00935, EC 1.2.1.27). Catalysed by malonate-semialdehyde dehydrogenase (acetylating) / methylmalonate-semialdehyde dehydrogenase: BBta_3578.
* Succinate <=> Succinyl-CoA. ATP + Succinate + CoA <=> ADP + Orthophosphate + Succinyl-CoA (R00405, EC 6.2.1.5). Catalysed by succinyl-CoA synthetase alpha subunit: sucD (BBta_0394); succinyl-CoA synthetase beta subunit: sucC (BBta_0393).

Name of this pathway: Propanoate metabolism - Bradyrhizobium sp. BTAi1
KEGG pathway bbt00640
Class: Metabolism > Carbohydrate metabolism

Modules complete in this genome:
* Propanoyl-CoA metabolism, propanoyl-CoA => succinyl-CoA (M00741)
